Organism: Aegilops tauschii
Source: MapMan bin assignment (PLAZA 5.0)

Factor (2):
AET6Gv20557900 AET5Gv21201500

Factor (2):
AET5Gv20269300, AET7Gv20839100

Factor (2):
AET7Gv20857000, AET2Gv20861600

Factor (1):
AET5Gv21056800

MapMan bin: Protein biosynthesis > organelle machinery > translation elongation
Identifier: 17.7.4
Parent bin: Protein biosynthesis > organelle machinery
Child terms with annotated genes: Protein biosynthesis > organelle machinery > translation elongation > elongation factor (EF-Tu) (2); Protein biosynthesis > organelle machinery > translation elongation > elongation factor (EF-Ts) (2); Protein biosynthesis > organelle machinery > translation elongation > elongation factor (EF-G) (2); Protein biosynthesis > organelle machinery > translation elongation > elongation factor (EF-P) (1)
